Pathway: Pentose phosphate pathway - Rahnella sikkimica
KEGG pathway rox00030
Organism: Rahnella sikkimica (Prokaryotes > Bacteria > Enterobacteria > Rahnella)
Projected from a reference pathway through KEGG orthologs, so not all of it need apply to this organism.
Class: Metabolism > Carbohydrate metabolism

## Pentose phosphate pathway, non-oxidative phase, fructose-6P => ribose-5P (module M00007, complete in this genome)
(1) D-Fructose 6-phosphate + D-Glyceraldehyde 3-phosphate <=> D-Erythrose 4-phosphate + D-Xylulose 5-phosphate (R01067, EC 2.2.1.1). Catalysed by transketolase: BV494_00690, BV494_01560, BV494_01565, BV494_12670.
(2) D-Erythrose 4-phosphate + D-Fructose 6-phosphate <=> Sedoheptulose 7-phosphate + D-Glyceraldehyde 3-phosphate. Sedoheptulose 7-phosphate + D-Glyceraldehyde 3-phosphate <=> D-Erythrose 4-phosphate + D-Fructose 6-phosphate (R08575, EC 2.2.1.2). Catalysed by transaldolase: BV494_13740.
(3) Sedoheptulose 7-phosphate + D-Glyceraldehyde 3-phosphate <=> D-Ribose 5-phosphate + D-Xylulose 5-phosphate (R01641, EC 2.2.1.1). Catalysed by transketolase: BV494_00690, BV494_01560, BV494_01565, BV494_12670.
(4) D-Xylulose 5-phosphate <=> D-Ribulose 5-phosphate. D-Ribulose 5-phosphate <=> D-Xylulose 5-phosphate (R01529, EC 5.1.3.1). Catalysed by ribulose-phosphate 3-epimerase: BV494_15350.
(5) D-Ribulose 5-phosphate <=> D-Ribose 5-phosphate. D-Ribose 5-phosphate <=> D-Ribulose 5-phosphate (R01056, EC 5.3.1.6). Catalysed by ribose 5-phosphate isomerase A: BV494_12610.

## Pentose phosphate pathway (Pentose phosphate cycle) (module M00004, partly present)
(1) beta-D-Glucose 6-phosphate => D-Glucono-1,5-lactone 6-phosphate. Reaction R02736 or R10907. No gene is listed for this step.
(2) D-Glucono-1,5-lactone 6-phosphate => 6-Phospho-D-gluconate. D-Glucono-1,5-lactone 6-phosphate + H2O <=> 6-Phospho-D-gluconate (R02035, EC 3.1.1.31). Catalysed by 6-phosphogluconolactonase: BV494_10645.
(3) 6-Phospho-D-gluconate => D-Ribulose 5-phosphate. 6-Phospho-D-gluconate + NADP+ <=> D-Ribulose 5-phosphate + CO2 + NADPH + H+ (R01528, EC 1.1.1.44). Catalysed by 6-phosphogluconate dehydrogenase: BV494_08105. Alternatively: 6-Phospho-D-gluconate + NAD+ <=> D-Ribulose 5-phosphate + CO2 + NADH + H+ (R10221, EC 1.1.1.343). Catalysed by 6-phosphogluconate dehydrogenase: BV494_08105.
(4) D-Ribulose 5-phosphate <=> D-Xylulose 5-phosphate. Reaction R01529 (BV494_15350), as in step 4 of module M00007.
(5) From the product of step 3: D-Ribulose 5-phosphate <=> D-Ribose 5-phosphate. Reaction R01056 (BV494_12610), as in step 5 of module M00007.
(6) D-Ribose 5-phosphate + D-Xylulose 5-phosphate <=> Sedoheptulose 7-phosphate + D-Glyceraldehyde 3-phosphate. Reaction R01641 (BV494_00690, BV494_01560, BV494_01565, BV494_12670), as in step 3 of module M00007.
(7) Sedoheptulose 7-phosphate + D-Glyceraldehyde 3-phosphate <=> D-Erythrose 4-phosphate + D-Fructose 6-phosphate. Reaction R08575 (BV494_13740), as in step 2 of module M00007.
(8) D-Erythrose 4-phosphate + D-Xylulose 5-phosphate <=> D-Fructose 6-phosphate + D-Glyceraldehyde 3-phosphate. Reaction R01067 (BV494_00690, BV494_01560, BV494_01565, BV494_12670), as in step 1 of module M00007.
(9) D-Fructose 6-phosphate <=> alpha-D-Glucose 6-phosphate. alpha-D-Glucose 6-phosphate <=> D-Fructose 6-phosphate (R13199, EC 5.3.1.9). Catalysed by glucose-6-phosphate isomerase: BV494_18545.
(10) alpha-D-Glucose 6-phosphate <=> beta-D-Glucose 6-phosphate (R02739, EC 5.3.1.9). Catalysed by glucose-6-phosphate isomerase: BV494_18545.

## Formaldehyde assimilation, ribulose monophosphate pathway (module M00345, partly present)
(1) D-Ribulose 5-phosphate + Formaldehyde <=> D-arabino-Hex-3-ulose 6-phosphate. Reaction R05338. No gene is listed for this step.
(2) D-arabino-Hex-3-ulose 6-phosphate <=> D-Fructose 6-phosphate. Reaction R05339. No gene is listed for this step.
(3) D-Fructose 6-phosphate => D-Fructose 1,6-bisphosphate. ATP + D-Fructose 6-phosphate <=> ADP + D-Fructose 1,6-bisphosphate (R00756, EC 2.7.1.11). Catalysed by 6-phosphofructokinase 1: BV494_17375; 6-phosphofructokinase 2: BV494_20750.
(4) D-Fructose 1,6-bisphosphate <=> D-Glyceraldehyde 3-phosphate. D-Fructose 1,6-bisphosphate <=> Glycerone phosphate + D-Glyceraldehyde 3-phosphate (R01068, EC 4.1.2.13). Catalysed by fructose-bisphosphate aldolase, class II: BV494_12650; fructose-bisphosphate aldolase, class I: BV494_21815.

## Further reactions
- 2-Dehydro-3-deoxy-6-phospho-D-gluconate <=> D-Glyceraldehyde 3-phosphate + Pyruvate (R05605, EC 4.1.2.14). Catalysed by 2-dehydro-3-deoxyphosphogluconate aldolase / (4S)-4-hydroxy-2-oxoglutarate aldolase: BV494_04415.
- D-Ribose 5-phosphate <=> 5-Phospho-alpha-D-ribose 1-diphosphate. ATP + D-Ribose 5-phosphate <=> AMP + 5-Phospho-alpha-D-ribose 1-diphosphate (R01049, EC 2.7.6.1). Catalysed by ribose-phosphate pyrophosphokinase: BV494_05590.
- 2-Dehydro-3-deoxy-D-gluconate => 2-Dehydro-3-deoxy-6-phospho-D-gluconate. ATP + 2-Dehydro-3-deoxy-D-gluconate <=> ADP + 2-Dehydro-3-deoxy-6-phospho-D-gluconate (R01541, EC 2.7.1.45). Catalysed by 2-dehydro-3-deoxygluconokinase: BV494_16180.
- D-Fructose 1,6-bisphosphate => D-Fructose 6-phosphate. D-Fructose 1,6-bisphosphate + H2O <=> D-Fructose 6-phosphate + Orthophosphate (R00762, EC 3.1.3.11). Catalysed by fructose-1,6-bisphosphatase II: BV494_17410; fructose-1,6-bisphosphatase I: BV494_14450.
- alpha-D-Glucose 6-phosphate <=> beta-D-Fructose 6-phosphate (R02740, EC 5.3.1.9). Catalysed by glucose-6-phosphate isomerase: BV494_18545.
- D-Gluconic acid => 6-Phospho-D-gluconate. ATP + D-Gluconic acid <=> ADP + 6-Phospho-D-gluconate (R01737, EC 2.7.1.12). Catalysed by gluconokinase: idnK (BV494_15730).
- D-Gluconic acid <=> 2-Keto-D-gluconic acid. D-Gluconic acid + NADP+ <=> 2-Keto-D-gluconic acid + NADPH + H+ (R01739, EC 1.1.1.215). Catalysed by glyoxylate/hydroxypyruvate/2-ketogluconate reductase: BV494_16590.
- D-Gluconic acid => 2-Keto-D-gluconic acid. D-Gluconic acid + FAD <=> 2-Keto-D-gluconic acid + FADH2 (R01741, EC 1.1.99.3). Catalysed by gluconate 2-dehydrogenase alpha chain: BV494_05870, BV494_10370, BV494_23850; gluconate 2-dehydrogenase gamma chain: BV494_05875, BV494_10375, BV494_23855.
- D-Glucose => D-Glucono-1,5-lactone. D-Glucose + Quinone <=> D-Glucono-1,5-lactone + Hydroquinone (R00305, EC 1.1.5.9). Catalysed by glucose dehydrogenase: BV494_05650, BV494_23015.
- D-Ribose <=> D-Ribose 5-phosphate. ATP + D-Ribose <=> ADP + D-Ribose 5-phosphate (R01051, EC 2.7.1.15). Catalysed by ribokinase: BV494_00265, BV494_12505, BV494_16875, BV494_20890.
- alpha-D-Ribose 1-phosphate <=> D-Ribose 5-phosphate (R01057, EC 5.4.2.2, 5.4.2.7). Catalysed by phosphoglucomutase: BV494_10975; phosphopentomutase: BV494_13875.
- 2-Deoxy-D-ribose 1-phosphate <=> 2-Deoxy-D-ribose 5-phosphate (R02749, EC 5.4.2.7). Catalysed by phosphopentomutase: BV494_13875.
- 2-Deoxy-D-ribose 5-phosphate <=> D-Glyceraldehyde 3-phosphate. 2-Deoxy-D-ribose 5-phosphate <=> D-Glyceraldehyde 3-phosphate + Acetaldehyde (R01066, EC 4.1.2.4). Catalysed by deoxyribose-phosphate aldolase: BV494_13885.
- Deoxyribose <=> 2-Deoxy-D-ribose 5-phosphate. 2-Deoxy-D-ribose 5-phosphate + ADP <=> Deoxyribose + ATP (R02750, EC 2.7.1.15). Catalysed by ribokinase: BV494_00265, BV494_12505, BV494_16875, BV494_20890.
- D-Glucose => D-Glucono-1,5-lactone. D-Glucose + Ubiquinone <=> D-Glucono-1,5-lactone + Ubiquinol (R06620, EC 1.1.5.2). Catalysed by quinoprotein glucose dehydrogenase: BV494_23460.
- D-Ribose 1,5-bisphosphate => 5-Phospho-alpha-D-ribose 1-diphosphate. D-Ribose 1,5-bisphosphate + ATP <=> 5-Phospho-alpha-D-ribose 1-diphosphate + ADP (R06836, EC 2.7.4.23). Catalysed by ribose 1,5-bisphosphokinase: BV494_14220.

## Modules complete in this genome
- Glucuronate degradation, glucuronate => pyruvate + glyceraldehyde-3P (M00061)
- PRPP biosynthesis, ribose-5P => PRPP (M00005)
- Pentose phosphate pathway, non-oxidative phase, fructose-6P => ribose-5P (M00007)
- Galacturonate degradation, bacteria, galacturonate => pyruvate + glyceraldehyde-3P (M00631)
